A KEGG organism pathway
Organism: Ailuropoda melanoleuca (giant panda) (Eukaryotes > Animals > Mammals > Carnivora)
Projected from a reference pathway through KEGG orthologs, so not all of it need apply to this organism.

## Reaction sequence 1
Step 1: D-Glucose 1-phosphate => UDP-glucose. UTP + D-Glucose 1-phosphate <=> Diphosphate + UDP-glucose (R00289, EC 2.7.7.9). Catalysed by UTP--glucose-1-phosphate uridylyltransferase: UGP2 (100484294).
Step 2: UDP-glucose => UDP-glucuronate. UDP-glucose + H2O + 2 NAD+ <=> UDP-glucuronate + 2 NADH + 2 H+ (R00286, EC 1.1.1.22). Catalysed by UDPglucose 6-dehydrogenase: UGDH (100466428).
Step 3: UDP-glucuronate <=> beta-D-Glucuronoside. UDP-glucuronate + ROH <=> UDP + beta-D-Glucuronoside (R01383, EC 2.4.1.17). Catalysed by glucuronosyltransferase: 100469290, 100466123, UGT1A6 (100481084), 100464709, 100464961.
Step 4: beta-D-Glucuronoside => D-Glucuronate. H2O + beta-D-Glucuronoside <=> D-Glucuronate + Alcohol (R01478, EC 3.2.1.31). Catalysed by beta-glucuronidase: GUSB (100476914).
Step 5: D-Glucuronate <=> L-Gulonate. L-Gulonate + NADP+ <=> D-Glucuronate + NADPH + H+ (R01481, EC 1.1.1.2). Catalysed by alcohol dehydrogenase (NADP+): AKR1A1 (100466911).
Step 6: L-Gulonate <=> L-Gulono-1,4-lactone. L-Gulono-1,4-lactone + H2O <=> L-Gulonate (R02933, EC 3.1.1.17). Catalysed by gluconolactonase: RGN (100467773).
Step 7: L-Gulono-1,4-lactone => Ascorbate. L-Gulono-1,4-lactone + Oxygen <=> L-xylo-Hexulonolactone + Hydrogen peroxide (R03184, EC 1.1.3.8). Catalysed by L-gulonolactone oxidase: 100478547. Then: Ascorbate <=> L-xylo-Hexulonolactone (R00647). Non-enzymatic. Alternatively: L-Gulono-1,4-lactone + Oxygen <=> Ascorbate + Hydrogen peroxide (R10053, EC 1.1.3.8). Catalysed by L-gulonolactone oxidase: 100478547.

## Further reactions
myo-Inositol => D-Glucuronate. myo-Inositol + Oxygen <=> D-Glucuronate + H2O (R01184, EC 1.13.99.1). Catalysed by inositol oxygenase: MIOX (100475707).
UDP-glucuronate => D-Glucuronate. UDP-glucuronate + H2O <=> UDP + D-Glucuronate (R08615, EC 2.4.1.17). Catalysed by glucuronosyltransferase: 100469290, 100466123, UGT1A6, 100464709, 100464961.
D-Glucuronolactone <=> D-Glucarate. D-Glucuronolactone + NAD+ + 2 H2O <=> D-Glucarate + NADH + H+ (R02957, EC 1.2.1.3). Catalysed by aldehyde dehydrogenase (NAD+): ALDH1B1 (100473421), ALDH2 (100483231), ALDH3A2 (100484362); aldehyde dehydrogenase family 9 member A1: ALDH9A1 (100478544); aldehyde dehydrogenase family 7 member A1: ALDH7A1 (100475712).
2,5-Dioxopentanoate <=> 2-Oxoglutarate. 2,5-Dioxopentanoate + NADP+ + H2O <=> 2-Oxoglutarate + NADPH + H+ (R00264, EC 1.2.1.3). Catalysed by aldehyde dehydrogenase (NAD+): ALDH1B1, ALDH2, ALDH3A2.

The pathway described above: Ascorbate and aldarate metabolism - Ailuropoda melanoleuca (giant panda)
KEGG pathway aml00053
Class: Metabolism > Carbohydrate metabolism

## Modules complete in this genome
Ascorbate biosynthesis, animals, glucose-1P => ascorbate (M00129)
